Organism: Kosakonia quasisacchari. Proteins placed by automatic annotation (unreviewed entries).

Sub-pathway: D-ribose 5-phosphate from D-ribulose 5-phosphate (non-oxidative stage)
Step 1 of 1: ribose-5-phosphate isomerase (EC 5.3.1.6). Genes: rpiA (E0L21_08645, A0A4R0HME2)
  aldehydo-D-ribose 5-phosphate = D-ribulose 5-phosphate [RHEA:14657]

Sub-pathway: D-glyceraldehyde 3-phosphate and beta-D-fructose 6-phosphate from D-ribose 5-phosphate and D-xylulose 5-phosphate (non-oxidative stage)
Step 2 of 3: transaldolase (EC 2.2.1.2). Genes: tal (E0L21_07565, A0A4R0HQN1), tal (E0L21_02825, A0A4R0HRI9)
  D-sedoheptulose 7-phosphate + D-glyceraldehyde 3-phosphate = D-erythrose 4-phosphate + beta-D-fructose 6-phosphate [RHEA:17053]

Sub-pathway: D-ribulose 5-phosphate from D-glucose 6-phosphate (oxidative stage)
Step 1 of 3: glucose-6-phosphate dehydrogenase (NADP(+)) (EC 1.1.1.49); glucose-6-phosphate dehydrogenase [NAD(P)(+)] (EC 1.1.1.363). Genes: zwf (E0L21_11485, A0A4R0H9B4)
  D-glucose 6-phosphate + NADP(+) = 6-phospho-D-glucono-1,5-lactone + NADPH + H(+) [RHEA:15841]
Step 2 of 3: 6-phosphogluconolactonase (EC 3.1.1.31). Genes: pgl (E0L21_01815, A0A4R0HZ85)
  6-phospho-D-glucono-1,5-lactone + H2O = 6-phospho-D-gluconate + H(+) [RHEA:12556]
Step 3 of 3: phosphogluconate dehydrogenase (NADP(+)-dependent, decarboxylating) (EC 1.1.1.44). Genes: gndA (E0L21_14045, A0A4V2LYL6)
  6-phospho-D-gluconate + NADP(+) = D-ribulose 5-phosphate + CO2 + NADPH [RHEA:10116]

Pathway: pentose phosphate pathway (carbohydrate degradation) in Kosakonia quasisacchari.
